Organism: Basidiobolus meristosporus CBS 931.73. Proteins placed by automatic annotation (unreviewed entries).

Member: tetrahydrofolate synthase (EC 6.3.2.17). Genes: K493DRAFT_330579 (A0A1Y1Y0N5), K493DRAFT_329259 (A0A1Y1YLD2)
  (6S)-5,6,7,8-tetrahydrofolyl-(gamma-L-Glu)(n) + L-glutamate + ATP = (6S)-5,6,7,8-tetrahydrofolyl-(gamma-L-Glu)(n+1) + ADP + phosphate + H(+) [RHEA:10580]
Member: tetrahydrofolate synthase (EC 6.3.2.17); dihydrofolate synthase (EC 6.3.2.12). Genes: K493DRAFT_213546 (A0A1Y1YLN1)
  (6S)-5,6,7,8-tetrahydrofolyl-(gamma-L-Glu)(n) + L-glutamate + ATP = (6S)-5,6,7,8-tetrahydrofolyl-(gamma-L-Glu)(n+1) + ADP + phosphate + H(+) [RHEA:10580]
  7,8-dihydropteroate + L-glutamate + ATP = 7,8-dihydrofolate + ADP + phosphate + H(+) [RHEA:23584]

Pathway: tetrahydrofolylpolyglutamate biosynthesis (cofactor biosynthesis) in Basidiobolus meristosporus CBS 931.73.
